Tryptophan metabolism - Frederiksenia canicola
KEGG pathway fcl00380
Organism: Frederiksenia canicola (Prokaryotes > Bacteria > other Gammaproteobacteria > Frederiksenia)
Derived from the reference map by orthology, which does not show that the pathway is active here.
Class: Metabolism > Amino acid metabolism

Reactions:
* L-Tryptophan => Indole. L-Tryptophan + H2O <=> Indole + Pyruvate + Ammonia (R00673, EC 4.1.99.1). Catalysed by tryptophanase: A4G17_06315.
* 3-Hydroxyanthranilate => Cinnavalininate. 2 3-Hydroxyanthranilate + 4 Oxygen <=> Cinnavalininate + 2 Superoxide + 2 Hydrogen peroxide + 2 H+ (R02670, EC 1.11.1.6). Catalysed by catalase: A4G17_06265.
* 2-Oxoadipate => Glutaryl-CoA. 2-Oxoadipate + CoA + NAD+ <=> Glutaryl-CoA + CO2 + NADH + H+ (R01933, EC 1.2.1.-). Catalysed by dihydrolipoyl dehydrogenase: A4G17_08125; 2-oxoglutarate dehydrogenase E2 component (dihydrolipoamide succinyltransferase): A4G17_08860.
* Crotonoyl-CoA => (S)-3-Hydroxybutanoyl-CoA. (S)-3-Hydroxybutanoyl-CoA <=> Crotonoyl-CoA + H2O (R03026, EC 4.2.1.17). Catalysed by 3-hydroxyacyl-CoA dehydrogenase / enoyl-CoA hydratase / 3-hydroxybutyryl-CoA epimerase: A4G17_05655.
* (S)-3-Hydroxybutanoyl-CoA => Acetoacetyl-CoA. (S)-3-Hydroxybutanoyl-CoA + NAD+ <=> Acetoacetyl-CoA + NADH + H+ (R01975, EC 1.1.1.35). Catalysed by 3-hydroxyacyl-CoA dehydrogenase / enoyl-CoA hydratase / 3-hydroxybutyryl-CoA epimerase: A4G17_05655.
* Acetoacetyl-CoA => Acetyl-CoA. 2 Acetyl-CoA <=> CoA + Acetoacetyl-CoA (R00238, EC 2.3.1.9). Catalysed by acetyl-CoA C-acetyltransferase: A4G17_03055.
